One subsystem of KBase model GCF_000969905.1, a genome-scale metabolic model of Methanosarcina vacuolata Z-761: 5 reactions and 6 genes.
The model file names no subsystems; reactions are grouped by the subsystem or pathway that their identifiers have in BiGG, VMH, KEGG or MetaCyc, so a group may be only a fragment of its pathway.

- H2O + O2 + Pyridoxamine phosphate -> NH3 + Pyridoxal phosphate + H2O2 in the cytosol. Pyridoxamine-5'-phosphate:oxygen oxidoreductase (deaminating) (EC 1.4.3.5), encoded by MSVAZ_RS10605. KEGG R00277.
- H2O + 4-(Phosphonooxy)-threonine -> Phosphate + 4-Hydroxy-L-threonine in the cytosol. O-Phospho-4-hydroxy-L-threonine phospho-lyase (adding water) (EC 4.2.3.1), encoded by MSVAZ_RS03395 and thrC [MSVAZ_RS06605]. KEGG R05086.
- L-Glutamine + Glyceraldehyde3-phosphate + D-Ribulose5-phosphate -> 3 H2O + Phosphate + Pyridoxal phosphate + L-Glutamate + H+ in the cytosol. Pyridoxal 5-phosphate synthase, encoded by pdxT [MSVAZ_RS08135] or (pdxS [MSVAZ_RS07515] and pdxS [MSVAZ_RS08140]).
- 2-Oxoglutarate + 4-(Phosphonooxy)-threonine <-> L-Glutamate + 2-Oxo-3-hydroxy-4-phosphobutanoate in the cytosol. O-Phospho-4-hydroxy-L-threonine:2-oxoglutarate aminotransferase (EC 2.6.1.52), encoded by MSVAZ_RS17540. KEGG R05085.
- O2 + Pyridoxine phosphate -> Pyridoxal phosphate + H2O2 in the cytosol. Pyridoxine 5-phosphate:oxygen oxidoreductase (deaminating) (EC 1.4.3.5), encoded by MSVAZ_RS10605. KEGG R00278.

Genes: MSVAZ_RS10605, MSVAZ_RS03395, thrC, pdxT, pdxS, MSVAZ_RS17540

Subsystem: Vitamin B6 metabolism